Organism: Trichophyton tonsurans CBS 112818. Proteins placed by automatic annotation (unreviewed entries).

Member: glycogen(starch) synthase (EC 2.4.1.11). Genes: TESG_00617 (F2RP04)
  [(1->4)-alpha-D-glucosyl](n) + UDP-alpha-D-glucose = [(1->4)-alpha-D-glucosyl](n+1) + UDP + H(+) [RHEA:18549]
Other members. Genes: TESG_00234 (F2RMW2)

Pathway: glycogen biosynthesis (glycan biosynthesis) in Trichophyton tonsurans CBS 112818.
